A KEGG organism pathway
Organism: Bacteroides caccae (Prokaryotes > Bacteria > Bacteroidota > Bacteroides)
Projected from a reference pathway through KEGG orthologs, so not all of it need apply to this organism.

[Genes]
* CGC64_01590: MBOAT family protein [K19294]
* CGC64_04350: MBOAT family protein [K19294]
* CGC64_03890: serine acetyltransferase [K00640; EC 2.3.1.30]
* CGC64_13020: hypothetical protein [K00640; EC 2.3.1.30]

This pathway is Exopolysaccharide biosynthesis - Bacteroides caccae.
KEGG pathway bcac00543
Class: Metabolism > Glycan biosynthesis and metabolism
